Lipid IV(A) biosynthesis in Seonamhaeicola marinus

Class: Glycolipid biosynthesis. Proteins placed by automatic annotation (unreviewed entries).

Sub-pathway: lipid IV(A) from (3R)-3-hydroxytetradecanoyl-[acyl-carrier-protein] and UDP-N-acetyl-alpha-D-glucosamine
Step 2 of 6: UDP-3-O-acyl-N-acetylglucosamine deacetylase (EC 3.5.1.108). Genes: FUA24_10685 (A0A5D0I528)
  a UDP-3-O-[(3R)-3-hydroxyacyl]-N-acetyl-alpha-D-glucosamine + H2O = a UDP-3-O-[(3R)-3-hydroxyacyl]-alpha-D-glucosamine + acetate [RHEA:67816]
Step 2 of 6: UDP-3-O-acyl-N-acetylglucosamine deacetylase (EC 3.5.1.108); 3-hydroxyacyl-[acyl-carrier-protein] dehydratase (EC 4.2.1.59). Genes: fabZ (FUA24_20300, A0A5D0HKH3)
  a UDP-3-O-[(3R)-3-hydroxyacyl]-N-acetyl-alpha-D-glucosamine + H2O = a UDP-3-O-[(3R)-3-hydroxyacyl]-alpha-D-glucosamine + acetate [RHEA:67816]
  a (3R)-hydroxyacyl-[ACP] = a (2E)-enoyl-[ACP] + H2O [RHEA:13097]
Step 6 of 6: tetraacyldisaccharide 4'-kinase (EC 2.7.1.130). Genes: lpxK (FUA24_05365, A0A5D0IQU1)
  a lipid A disaccharide + ATP = a lipid IVA + ADP + H(+) [RHEA:67840]
